CDP-diacylglycerol biosynthesis in Actinopolyspora lacussalsi subsp. righensis

Class: Phospholipid metabolism. Proteins placed by automatic annotation (unreviewed entries).

Sub-pathway: CDP-diacylglycerol from sn-glycerol 3-phosphate
Step 3 of 3: phosphatidate cytidylyltransferase (EC 2.7.7.41). Genes: SAMN04487904_115105 (A0A1I7C8H1)
  a 1,2-diacyl-sn-glycero-3-phosphate + CTP + H(+) = a CDP-1,2-diacyl-sn-glycerol + diphosphate [RHEA:16229]
